Gut microbiome atlas model msp_0354: Amino sugar and nucleotide sugar metabolism
Organism: unclassified Christensenellaceae-Catabacteriaceae (metagenomic species pangenome msp_0354)
11 reactions.
The model file names no subsystems; reactions are grouped by the subsystem or pathway that their identifiers have in BiGG, VMH, KEGG or MetaCyc, so a group may be only a fragment of its pathway.

- H2O + Chitobiose -> 2 N-Acetyl-D-glucosamine in the cytosol. Hexosaminidase (EC 3.2.1.52), no gene assigned.
- Neu5Ac <-> Pyruvate + N-Acetyl-D-mannosamine in the cytosol. N-Acetylneuraminate pyruvate-lyase (EC 4.1.3.3), no gene assigned.
- H2O + N-Acetyl-D-glucosamine 6-phosphate -> Acetate + D-Glucosamine phosphate in the cytosol. N-Acetyl-D-glucosamine-6-phosphate amidohydrolase (EC 3.5.1.25), no gene assigned.
- H2O + D-Glucosamine phosphate <-> NH3 + D-fructose-6-phosphate in the cytosol. D-Glucosamine-6-phosphate ketol-isomerase(deaminating) (EC 3.5.99.6), no gene assigned.
- D-Glucosamine1-phosphate <-> D-Glucosamine phosphate in the cytosol. D-Glucosamine 1-phosphate 1,6-phosphomutase (EC 5.4.2.10, 5.4.2.2), no gene assigned.
- N-Acetyl-D-glucosamine 6-phosphate <-> N-Acetylmannosamine 6-phosphate in the cytosol. N-Acetyl-D-glucosamine 6-phosphate 2-epimerase (EC 5.1.3.9), no gene assigned.
- Acetyl-CoA + D-Glucosamine1-phosphate -> CoA + H+ + N-Acetyl-D-glucosamine1-phosphate in the cytosol. Acetyl-CoA:D-glucosamine-1-phosphate N-acetyltransferase (EC 2.3.1.157, 2.3.1.4), no gene assigned.
- UTP + N-Acetyl-D-glucosamine1-phosphate <-> PPi + UDP-N-acetylglucosamine in the cytosol. UTP:N-acetyl-alpha-D-glucosamine-1-phosphate uridylyltransferase (EC 2.7.7.23), no gene assigned.
- UDP-N-acetylglucosamine + Phosphoenolpyruvate <-> Phosphate + H+ + UDP-N-acetylglucosamine enolpyruvate in the cytosol. Phosphoenolpyruvate:UDP-N-acetyl-D-glucosamine (EC 2.5.1.7), no gene assigned.
- NADH + H+ + UDP-N-acetylglucosamine enolpyruvate -> NAD + UDP-MurNAc in the cytosol. UDP-N-acetylmuramate:NADP+ oxidoreductase (EC 1.1.1.158), no gene assigned.
- NADPH + H+ + UDP-N-acetylglucosamine enolpyruvate -> NADP + UDP-MurNAc in the cytosol. UDP-N-acetylmuramate:NADP+ oxidoreductase (EC 1.1.1.158), no gene assigned.